L-arginine biosynthesis in Dechloromonas denitrificans

Class: Amino-acid biosynthesis. Proteins placed by automatic annotation (unreviewed entries).

Sub-pathway: N(2)-acetyl-L-ornithine from L-glutamate
Step 1 of 4: amino-acid N-acetyltransferase (EC 2.3.1.1). Genes: argA (AT959_06130, A0A133XLT1)
  L-glutamate + acetyl-CoA = N-acetyl-L-glutamate + CoA + H(+) [RHEA:24292]
Step 2 of 4: acetylglutamate kinase (EC 2.7.2.8). Genes: argB (AT959_04940, A0A133XLD0)
  N-acetyl-L-glutamate + ATP = N-acetyl-L-glutamyl 5-phosphate + ADP [RHEA:14629]
Step 3 of 4: N-acetyl-gamma-glutamyl-phosphate reductase (EC 1.2.1.38). Genes: argC (AT959_15160, A0A133XG16)
  N-acetyl-L-glutamate 5-semialdehyde + phosphate + NADP(+) = N-acetyl-L-glutamyl 5-phosphate + NADPH + H(+) [RHEA:21588]
Step 4 of 4: acetylornithine transaminase (EC 2.6.1.11). Genes: argD (AT959_15230, A0A133XEF3), argD (AT959_03640, A0A133XMJ1)
  N(2)-acetyl-L-ornithine + 2-oxoglutarate = N-acetyl-L-glutamate 5-semialdehyde + L-glutamate [RHEA:18049]

Sub-pathway: carbamoyl phosphate from bicarbonate
Step 1 of 1: carbamoyl-phosphate synthase (glutamine-hydrolyzing) (EC 6.3.5.5). Genes: carA (AT959_09480, A0A133XJ29)
  hydrogencarbonate + L-glutamine + 2 ATP + H2O = carbamoyl phosphate + L-glutamate + 2 ADP + phosphate + 2 H(+) [RHEA:18633]
  L-glutamine + H2O = L-glutamate + NH4(+) [RHEA:15889]
Step 1 of 1: carbamoyl-phosphate synthase (glutamine-hydrolyzing) (EC 6.3.5.5); carbamoyl-phosphate synthase (ammonia) (EC 6.3.4.16). Genes: carB (AT959_09475, A0A133XJ07)
  hydrogencarbonate + L-glutamine + 2 ATP + H2O = carbamoyl phosphate + L-glutamate + 2 ADP + phosphate + 2 H(+) [RHEA:18633]
  hydrogencarbonate + NH4(+) + 2 ATP = carbamoyl phosphate + 2 ADP + phosphate + 2 H(+) [RHEA:18029]

Sub-pathway: L-arginine from L-ornithine and carbamoyl phosphate
Step 1 of 3: ornithine carbamoyltransferase (EC 2.1.3.3). Genes: AT959_03635 (A0A133XMK8)
  carbamoyl phosphate + L-ornithine = L-citrulline + phosphate + H(+) [RHEA:19513]
Step 2 of 3: argininosuccinate synthase (EC 6.3.4.5). Genes: argG (AT959_03630, A0A133XMJ3)
  L-citrulline + L-aspartate + ATP = 2-(N(omega)-L-arginino)succinate + AMP + diphosphate + H(+) [RHEA:10932]
Step 3 of 3: argininosuccinate lyase (EC 4.3.2.1). Genes: argH (AT959_05875, A0A133XLQ9)
  2-(N(omega)-L-arginino)succinate = fumarate + L-arginine [RHEA:24020]
